Organism: Bordetella petrii DSM 12804, genome GCF_000067205.1 (Betaproteobacteria); 12 of 18 orthologous groups of one pathway present.

- GlpA, Glycerol-3-phosphate dehydrogenase (COG0578; EC 1.1.5.3): BPET_RS13085 (WP_012249498.1, 532 aa)
- GpsA, Glycerol-3-phosphate dehydrogenase (COG0240; EC 1.1.1.94): BPET_RS23790 (WP_012251524.1, 345 aa)
- HMG1, Hydroxymethylglutaryl-CoA reductase (COG1257; EC 1.1.1.34): BPET_RS16955 (WP_012250240.1, 426 aa)
- Idi, Isopentenyldiphosphate isomerase (COG1443; EC 5.3.3.2): BPET_RS00835 (WP_081482948.1, 276 aa)
- LldD, Isopentenyl-diphosphate delta-isomerase (COG1304; EC 5.3.3.2): BPET_RS00070 (WP_012247043.1, 388 aa), BPET_RS01390 (WP_012247304.1, 404 aa)
- Dxr, 1-deoxy-D-xylulose 5-phosphate reductoisomerase (COG0743; EC 1.1.1.267): BPET_RS12780 (WP_012249438.1, 399 aa)
- IspA, Geranylgeranyl pyrophosphate synthase (COG0142; EC 2.5.1.10): BPET_RS15500 (WP_012249966.1, 303 aa), BPET_RS21420 (WP_041863145.1, 331 aa), BPET_RS23660 (WP_041863237.1, 321 aa)
- IspD, 2-C-methyl-D-erythritol 4-phosphate cytidylyltransferase (COG1211; EC 2.7.7.60): BPET_RS08625 (WP_012248618.1, 224 aa)
- IspE, 4-diphosphocytidyl-2-C-methyl-D-erythritol 2-phosphate synthase (COG1947; EC 2.7.1.148): BPET_RS20325 (WP_012250892.1, 309 aa)
- IspF, 2-C-methyl-D-erythritol 2,4-cyclodiphosphate synthase (COG0245; EC 4.6.1.12): BPET_RS08630 (WP_012248619.1, 162 aa)
- IspG, 4-hydroxy-3-methylbut-2-enyl diphosphate synthase IspG/GcpE (COG0821; EC 1.17.7.1;EC 1.17.7.3): BPET_RS10245 (WP_012248937.1, 428 aa)
- IspH, 4-Hydroxy-3-methylbut-2-enyl diphosphate reductase IspH (COG0761; EC 1.17.7.4): BPET_RS15965 (WP_012250051.1, 326 aa)
Not found in this genome: DAK1 (COG2376), GldA (COG0371), PksG (COG3425), ERG12 (COG1577), ERG8 (COG3890), MVD1 (COG3407)

Pathway or system: Isoprenoid biosynthesis.
